MapMan bin: Phytohormone action > signalling peptides > CRP (cysteine-rich-peptide) category > STIG1-peptide activity > STIG1/GRI-precursor polypeptide
Species: Quercus lobata
Database: MapMan bin assignment (PLAZA 5.0)
Identifier: 11.10.2.2.1
Parent bin: Phytohormone action > signalling peptides > CRP (cysteine-rich-peptide) category > STIG1-peptide activity

Genes assigned to this bin (8):
LOC115955368, QL05p072342, QL05p072420, QL05p072432, QL05p072457, QL08p007021, QL12p029974, QL12p029986
